Pathway: Base excision repair - Bradyrhizobium genosp. P
KEGG pathway bgep03410
Organism: Bradyrhizobium genosp. P (Prokaryotes > Bacteria > Alphaproteobacteria > Bradyrhizobium)
Derived from the reference map by orthology, which does not show that the pathway is active here.
Class: Genetic Information Processing > Replication and repair

Genes
  nth (ACP2YO_00890): (GenBank) endonuclease III [K10773; EC 3.2.2.-, 4.2.99.18]
  ACP2YO_11055: A/G-specific adenine glycosylase [K03575; EC 3.2.2.31]
  ACP2YO_24765: DNA-3-methyladenine glycosylase [K03652; EC 3.2.2.21]
  mutM (ACP2YO_00400): (GenBank) bifunctional DNA-formamidopyrimidine glycosylase/DNA-(apurinic or apyrimidinic site) lyase [K10563; EC 3.2.2.23, 4.2.99.18]
  ACP2YO_05605: DNA-3-methyladenine glycosylase family protein [K01247; EC 3.2.2.21]
  ACP2YO_11265: DNA-3-methyladenine glycosylase I [K01246; EC 3.2.2.20]
  ACP2YO_38425: mismatch-specific DNA-glycosylase [K03649; EC 3.2.2.28]
  ACP2YO_11140: uracil-DNA glycosylase [K21929; EC 3.2.2.27]
  ACP2YO_22185: uracil-DNA glycosylase [K21929; EC 3.2.2.27]
  ACP2YO_31390: UdgX family uracil-DNA binding protein [K21929; EC 3.2.2.27]
  ACP2YO_01255: exodeoxyribonuclease III [K01142; EC 3.1.11.2]
  xth (ACP2YO_23620): (GenBank) exodeoxyribonuclease III [K01142; EC 3.1.11.2]
  ACP2YO_27045: exodeoxyribonuclease III [K01142; EC 3.1.11.2]
  polA (ACP2YO_04440): (GenBank) DNA polymerase I [K02335; EC 2.7.7.7]
  recJ (ACP2YO_25610): (GenBank) single-stranded-DNA-specific exonuclease RecJ [K07462; EC 3.1.-.-]
  ligA (ACP2YO_38030): (GenBank) NAD-dependent DNA ligase LigA [K01972; EC 6.5.1.2]
